A KEGG organism pathway
Organism: Halomicrobium mukohataei (Prokaryotes > Archaea > Methanobacteriota > Halomicrobium)
Genes are placed on KEGG's reference pathway by orthology. The organism may not use every step.

Reaction sequence 1
Step 1: 3-Methyl-2-oxobutanoic acid => 2-Dehydropantoate. 5,10-Methylenetetrahydrofolate + 3-Methyl-2-oxobutanoic acid + H2O <=> Tetrahydrofolate + 2-Dehydropantoate (R01226, EC 2.1.2.11). Catalysed by 3-methyl-2-oxobutanoate hydroxymethyltransferase: Hmuk_2085.
Step 2: 2-Dehydropantoate <=> (R)-Pantoate. (R)-Pantoate + NADP+ <=> 2-Dehydropantoate + NADPH + H+ (R02472, EC 1.1.1.169). Catalysed by 2-dehydropantoate 2-reductase: Hmuk_1100.
Step 3: (R)-Pantoate => (R)-4-Phosphopantoate. ATP + (R)-Pantoate <=> ADP + (R)-4-Phosphopantoate (R09378, EC 2.7.1.169). Catalysed by pantoate kinase: Hmuk_3219.
Step 4: (R)-4-Phosphopantoate => D-4'-Phosphopantothenate. ATP + (R)-4-Phosphopantoate + beta-Alanine <=> AMP + Diphosphate + D-4'-Phosphopantothenate (R09379, EC 6.3.2.36). Catalysed by 4-phosphopantoate---beta-alanine ligase: Hmuk_3221.
Step 5: D-4'-Phosphopantothenate => (R)-4'-Phosphopantothenoyl-L-cysteine. CTP + D-4'-Phosphopantothenate + L-Cysteine <=> CMP + Diphosphate + (R)-4'-Phosphopantothenoyl-L-cysteine (R04231, EC 6.3.2.5). Catalysed by phosphopantothenoylcysteine decarboxylase / phosphopantothenate---cysteine ligase: Hmuk_2856.
Step 6: (R)-4'-Phosphopantothenoyl-L-cysteine => Pantetheine 4'-phosphate. (R)-4'-Phosphopantothenoyl-L-cysteine <=> Pantetheine 4'-phosphate + CO2 (R03269, EC 4.1.1.36). Catalysed by phosphopantothenoylcysteine decarboxylase / phosphopantothenate---cysteine ligase: Hmuk_2856.
Step 7: Pantetheine 4'-phosphate <=> Dephospho-CoA. ATP + Pantetheine 4'-phosphate <=> Diphosphate + Dephospho-CoA (R03035, EC 2.7.7.3). Catalysed by pantetheine-phosphate adenylyltransferase: Hmuk_2241.
Step 8: Dephospho-CoA => CoA. GTP + Dephospho-CoA <=> GDP + CoA (R12608, EC 2.7.1.237). Catalysed by GTP-dependent dephospho-CoA kinase: Hmuk_0726.

Reaction sequence 2 (genes listed for only part of it)
Step 1: L-Valine <=> 3-Methyl-2-oxobutanoic acid. L-Valine + 2-Oxoglutarate <=> 3-Methyl-2-oxobutanoic acid + L-Glutamate (R01214, EC 2.6.1.42). Catalysed by branched-chain amino acid aminotransferase: Hmuk_1109, Hmuk_2928.
Step 2: 3-Methyl-2-oxobutanoic acid => 2-Dehydropantoate. Reaction R01226 (Hmuk_2085), as in step 1 of reaction sequence 1.
Step 3: 2-Dehydropantoate <=> (R)-Pantoate. Reaction R02472 (Hmuk_1100), as in step 2 of reaction sequence 1.
Step 4: New starting compound: L-Aspartate => beta-Alanine. L-Aspartate <=> beta-Alanine + CO2 (R00489, EC 4.1.1.11). Catalysed by tyrosine decarboxylase / aspartate 1-decarboxylase: Hmuk_2995.
Step 5: (R)-Pantoate + beta-Alanine => Pantothenate. Reaction R02473. No gene is listed for this step.

Further reactions
3-Aminopropanal => beta-Alanine. 3-Aminopropanal + NAD+ + H2O <=> beta-Alanine + NADH + H+ (R00904, EC 1.2.1.3). Catalysed by aldehyde dehydrogenase (NAD+): Hmuk_2343.
Pyruvate => (S)-2-Acetolactate. (S)-2-Acetolactate + CO2 <=> 2 Pyruvate (R00226, EC 2.2.1.6). Catalysed by acetolactate synthase I/II/III large subunit: Hmuk_2652, Hmuk_0325; acetolactate synthase I/III small subunit: Hmuk_2653.
(S)-2-Acetolactate => (R)-2,3-Dihydroxy-3-methylbutanoate. (R)-2,3-Dihydroxy-3-methylbutanoate + NADP+ <=> (S)-2-Acetolactate + NADPH + H+ (R04439, EC 1.1.1.86). Catalysed by ketol-acid reductoisomerase: Hmuk_2654.
(R)-2,3-Dihydroxy-3-methylbutanoate => 3-Methyl-2-oxobutanoic acid. (R)-2,3-Dihydroxy-3-methylbutanoate <=> 3-Methyl-2-oxobutanoic acid + H2O (R04441, EC 4.2.1.9). Catalysed by dihydroxy-acid dehydratase: Hmuk_1347.

This pathway is Pantothenate and CoA biosynthesis - Halomicrobium mukohataei.
KEGG pathway hmu00770
Class: Metabolism > Metabolism of cofactors and vitamins

Modules complete in this genome
Valine/isoleucine biosynthesis, pyruvate => valine / 2-oxobutanoate => isoleucine (M00019)
Coenzyme A biosynthesis, archaea, 2-oxoisovalerate => 4-phosphopantoate => CoA (M00914)
